Organism: Mesoplasma coleopterae. Proteins placed by automatic annotation (unreviewed entries).

Sub-pathway: acetyl-CoA from acetate
Step 1 of 2: acetate kinase (EC 2.7.2.1). Genes: ackA (MCOLE_v1c00550, A0A2K8P351)
  acetate + ATP = acetyl phosphate + ADP [RHEA:11352]

Pathway: acetyl-CoA biosynthesis (metabolic intermediate biosynthesis) in Mesoplasma coleopterae.
